Nitrate reduction (assimilation) in Marinomonas balearica

Class: Nitrogen metabolism. Proteins placed by automatic annotation (unreviewed entries).

Other members. Genes: DFP79_0027 (A0A4V3CHJ7)
